Organism: Tepidanaerobacter syntrophicus. Proteins placed by automatic annotation (unreviewed entries).

Sub-pathway: IMP from hypoxanthine
Step 1 of 1: hypoxanthine phosphoribosyltransferase (EC 2.4.2.8). Genes: TSYNT_79 (A0A0U9HES2)
  IMP + diphosphate = hypoxanthine + 5-phospho-alpha-D-ribose 1-diphosphate [RHEA:17973]
  GMP + diphosphate = guanine + 5-phospho-alpha-D-ribose 1-diphosphate [RHEA:25424]

Pathway: IMP biosynthesis via salvage pathway (purine metabolism) in Tepidanaerobacter syntrophicus.
